Organism: Renibacterium salmoninarum ATCC 33209. Proteins placed by automatic annotation (unreviewed entries).

Sub-pathway: dUMP from dCTP (dUTP route)
Step 2 of 2: dUTP diphosphatase (EC 3.6.1.23). Genes: dut (RSal33209_2405, A9WRC2)
  dUTP + H2O = dUMP + diphosphate + H(+) [RHEA:10248]

Pathway: dUMP biosynthesis (pyrimidine metabolism) in Renibacterium salmoninarum ATCC 33209.
